Organism: Phytophthora infestans T30-4. Proteins placed by automatic annotation (unreviewed entries).

Sub-pathway: acetoacetate from (S)-3-hydroxy-3-methylglutaryl-CoA
Step 1 of 1: hydroxymethylglutaryl-CoA lyase (EC 4.1.3.4). Genes: PITG_00747 (D0MRL3)
  (3S)-3-hydroxy-3-methylglutaryl-CoA = acetoacetate + acetyl-CoA [RHEA:24404]

Pathway: (S)-3-hydroxy-3-methylglutaryl-CoA degradation (metabolic intermediate metabolism) in Phytophthora infestans T30-4.
